Aeromonas_bestiarum_S11_bc11_testmultiplegenomes (TheMEMOLab/SalmonMicrobialGenomeAtlas_SMGA): ROS detoxification
Organism: Aeromonas bestiarum
3 reactions and 4 genes.

- 2 H+ + 2 superoxide → Hydrogen peroxide + O2 in the cytosol. Superoxide Dismutase (EC 1.15.1.1), encoded by Aeromonas_bestiarum_S11_bc11__testmultiplegenomes.RAST.CDS.4399 or Aeromonas_bestiarum_S11_bc11__testmultiplegenomes.RAST.CDS.3429.
- Hydrogen peroxide + Reduced thioredoxin → 2 H2O + Oxidized thioredoxin in the cytosol. hydrogen peroxide reductase (thioredoxin) (EC 1.11.1.15, 1.11.1.16), encoded by Aeromonas_bestiarum_S11_bc11__testmultiplegenomes.RAST.CDS.1260.
- 2 Hydrogen peroxide → 2 H2O + O2 in the cytosol. Hydrogen-Peroxide:Hydrogen-Peroxide Oxidoreductase Ec:1.11.1.6, encoded by Aeromonas_bestiarum_S11_bc11__testmultiplegenomes.RAST.CDS.720.